L-alanine degradation via dehydrogenase pathway in Metabacillus idriensis

Class: Amino-acid degradation. Proteins placed by automatic annotation (unreviewed entries).

Sub-pathway: NH(3) and pyruvate from L-alanine
Step 1 of 1: alanine dehydrogenase (EC 1.4.1.1). Genes: ald (GJU41_15645, A0A6I2MEB8), ald (GJU41_12135, A0A6I2MFZ1)
  L-alanine + NAD(+) + H2O = pyruvate + NH4(+) + NADH + H(+) [RHEA:18405]
